EMBL GEMs Williamwhitmania taraxaci A7P 90m: genome-scale metabolic model of Williamwhitmania taraxaci A7P 90m
Built automatically with CarveMe from the RefSeq genome (Machado et al. 2018, PMID 30192979).

The model has 1447 reactions, 1061 metabolites and 567 genes. Metabolites by compartment: cytosol 765, periplasm 166, extracellular space 130.
The model file names no subsystems; reactions are grouped by the subsystem or pathway that their identifiers have in BiGG, VMH, KEGG or MetaCyc, so a group may be only a fragment of its pathway.

Subsystems (reactions, genes):
- Exchange and demand reactions: 128, 0
- Cell Envelope Biosynthesis: 122, 36
- Glycerophospholipid metabolism: 117, 10
- Nucleotide Salvage Pathway: 99, 48
- Transport, Inner Membrane: 98, 28
- Cofactor and Prosthetic Group Biosynthesis: 93, 76
- Alternate Carbon Metabolism: 63, 53
- Transport, Outer Membrane Porin: 59, 3
- Transport: 57, 28
- Lipopolysaccharide Biosynthesis / Recycling: 48, 21
- Membrane Lipid Metabolism: 40, 16
- Transport, extracellular: 30, 12
- Murein Recycling: 25, 15
- Purine and Pyrimidine Biosynthesis: 23, 21
- Tyrosine, Tryptophan, and Phenylalanine Metabolism: 21, 28
- Inorganic Ion Transport and Metabolism: 21, 12
- Glycolysis / Gluconeogenesis: 19, 24
- Reactions with no subsystem: 16, 12
- Histidine metabolism: 15, 12
- Folate Metabolism: 14, 10
- Arginine and proline metabolism: 13, 9
- Methionine Metabolism: 13, 8
- Transport, Outer Membrane: 12, 2
- Cysteine Metabolism: 12, 17
- Threonine and Lysine Metabolism: 11, 13
- Pyruvate metabolism: 10, 9
- Murein Biosynthesis: 10, 7
- Oxidative Phosphorylation: 10, 13
- Membrane Metabolism: 9, 0
- Valine, leucine, and isoleucine metabolism: 8, 3
- Citric Acid Cycle: 8, 13
- Fatty Acid Metabolism: 8, 0
- Glycine and Serine Metabolism: 8, 10
- Pentose phosphate pathway: 8, 8
- 4 hydroxyphenylacetate catabolism: 7, 2
- Nucleotides and nucleic acids: 7, 4
- Amino acids and related molecules: 7, 5
- Energy Metabolism: 7, 11
- Lipids: 6, 4
- Alanine and Aspartate Metabolism: 6, 11
- Central Metabolism: 6, 7
- NAD Metabolism: 6, 4
- Aromatic Compounds Degradation, B Ketoadipate pathway: 5, 1
- Glutamate metabolism: 5, 6
- Anaplerotic Reactions: 5, 5
- Butanoate metabolism: 4, 3
- Lysine biosynthesis: 4, 3
- TCA cycle: 4, 5
- Nitrogen metabolism: 4, 3
- Pyrimidine metabolism: 4, 4
- Fatty acid synthesis: 4, 2
- Glycine, serine, alanine, and threonine metabolism: 4, 4
- Nucleotide Metabolism: 3, 4
- Amino Acid Metabolism: 3, 3
- Purine metabolism: 3, 2
- Methylglyoxal Metabolism: 3, 4
- Valine, leucine and isoleucine degradation: 3, 1
- Membrane bioenergetics: 3, 2
- Glyoxylate and dicarboxylate metabolism: 3, 1
- Glyoxylate Metabolism: 3, 1
- Mannan Metabolism: 3, 1
- PHAs Metabolism: 2, 0
- Fatty Acid Degradation: 2, 2
- Vitamins and Cofactor Biosynthesis: 2, 2
- Nucleotides: 2, 4
- Coenzymes and prosthetic groups: 2, 0
- Glycerolipid metabolism: 2, 2
- Tryptophan metabolism: 2, 4
- Folate biosynthesis: 2, 2
- Riboflavin metabolism: 2, 2
- Polyprenyl Metabolism: 2, 1
- Respiratory chain: 2, 3
- Glutathione metabolism: 2, 2
- Nitrite metabolism: 2, 2
- Starch and sucrose metabolism: 2, 2
- Carbohydrates and related molecules: 2, 2
- Biomass and maintenance functions: 2, 3
- Gluconeogenesis: 2, 1
- Respiration: 2, 2
- Aromatic Compound degradation: 2, 1
- Ubiquinone and other terpenoid-quinone biosynthesis: 1, 1
- Benzoate degradation: 1, 1
- Aminosugars metabolism: 1, 0
- Thiamine metabolism: 1, 0
- IMP Biosynthesis: 1, 1
- 1 2 Propanediol Catabolism: 1, 1
- Starch metabolism: 1, 1
- Phenylalanine, tyrosine and tryptophan biosynthesis: 1, 2
- Sulfur metabolism: 1, 1
- Alternate Carbon and Nitrogen source, Amines and Polyamines Metabolism: 1, 0
- Cellulose Metabolism: 1, 1
- Other Amino Acid Metabolism: 1, 1
- UTP/CTP de novo Synthesis: 1, 1
- Pyrimidine catabolism: 1, 2
- Fatty acid activation: 1, 1
- Phosphate and sulfur: 1, 0
- Iron uptake and metabolism: 1, 2
- Glycolysis: 1, 0
- Galactose metabolism: 1, 0
- Glycogen Metabolism: 1, 1
- Calvin cycle/Pentose phosphate pathway: 1, 0
- Tyrosine metabolism: 1, 1
- Citrate cycle (TCA cycle): 1, 1
- Fatty acid elongation: 1, 2
- Laminarine Metabolism: 1, 1
- Fructose and mannose metabolism: 1, 1
- Terpenoid backbone biosynthesis: 1, 1
- Wood Ljungadhl Pathway: 1, 0
- Nicotinate and nicotinamide metabolism: 1, 1
- Nitrate Reduction Pathway: 1, 0
- Vitamin B6 metabolism: 1, 2
- Pyridoxine Metabolism: 1, 1
- Raffinose Metabolism: 1, 1
- Oxidoreduction of electron transfer metabolites: 1, 0
- SUC transport: 1, 0
- Lipopolysaccharide biosynthesis: 1, 1
- Cofactor and Prosthetic Group Metabolism: 1, 3
- Nucleotide interconversion: 1, 0
- Aminosugar metabolism: 1, 1

Biomass reaction Biomass reaction: 0.000215957 10-Formyltetrahydrofolate + 0.497466 L-Alanine + 0.000215957 S-Adenosyl-L-methionine + 0.286451 L-Arginine + 0.233442 L-Asparagine + 0.233442 L-Aspartate + 52.4155 ATP + 0.00504062 Calcium + 0.00504062 Chloride + 0.000557809 Coenzyme A + 9.68419e-05 Co2+ + 0.129292 CTP + 0.000686609 Cu2+ + 0.0886878 L-Cysteine + 0.0253397 DATP + 0.0261638 DCTP + 0.0261638 DGTP + 0.0253397 DTTP + 0.000215957 Flavin adenine dinucleotide oxidized + 0.00650293 Fe2+ + 0.00756142 Fe3+ + 0.254849 L-Glutamine + 0.254849 L-Glutamate + 0.59329 Glycine + 0.208303 GTP + 47.0666 H2O + 0.0917461 L-Histidine + 0.281354 L-Isoleucine + 0.189029 Potassium + 0.436303 L-Leucine + 0.332324 L-Lysine + 0.148832 L-Methionine + 0.00840103 Magnesium + 0.000215957 5,10-Methylenetetrahydrofolate + 0.000669178 Mn2+ + 9.68419e-05 Menaquinol 8 + 0.00177318 Nicotinamide adenine dinucleotide + 0.000432883 Nicotinamide adenine dinucleotide phosphate + 0.179414 L-Phenylalanine + 0.214074 L-Proline + 0.000215957 Pyridoxal 5'-phosphate + 0.000215957 Riboflavin + 0.208977 L-Serine + 0.004201 Sulfate + 0.000215957 5,6,7,8-Tetrahydrofolate + 0.000215957 Thiamine diphosphate + 0.245675 L-Threonine + 0.0550478 L-Tryptophan + 0.133541 L-Tyrosine + 0.0968419 Undecaprenyl-diphospho-N-acetylmuramoyl-(N-acetylglucosamine)-L-ala-D-glu-meso-2,6-diaminopimeloyl-D-ala-D-ala + 0.139553 UTP + 0.409798 L-Valine + 0.000330231 Zinc => 52.2462 ADP + 52.2462 H+ + 52.242 Phosphate + 0.749462 Diphosphate